Solute transport > primary active transport > P-type ATPase superfamily > P4 family > phospholipid flippase complex > regulatory component ALIS
Acer truncatum, MapMan bin assignment (PLAZA 5.0)

Identifier: 24.1.2.4.1.2
Parent bin: Solute transport > primary active transport > P-type ATPase superfamily > P4 family > phospholipid flippase complex

Genes assigned to this bin (4):
Atru.chr1.56 Atru.chr10.1108 Atru.chr12.1703 Atru.chr7.1995
